One subsystem of AGORA2 Dyadobacter beijingensis DSM 21582, a genome-scale metabolic model of Dyadobacter beijingensis DSM 21582, version 2.01: 21 reactions and 11 genes.

1. Hydroxybenzoate octaprenyltransferase, EC 2.5.1.39
   4-hydroxybenzoate + all-trans-Octaprenyl diphosphate => 3-Octaprenyl-4-hydroxybenzoate + Diphosphate  (cytosol)

2. Octaprenyl-hydroxybenzoate decarboxylase, EC 4.1.1.-
   3-Octaprenyl-4-hydroxybenzoate + H+ => 2-Octaprenylphenol + CO2  (cytosol)

3. 2-Octaprenylphenol hydroxylase (anaerobic)
   2-Octaprenylphenol + 2 ATP + 3 H2O + NAD+ => 2-Octaprenyl-6-hydroxyphenol + 2 ADP + 3 H+ + NADH + 2 phosphate  (cytosol)

4. 2-octaprenyl-6-hydroxyphenol methylase, EC 2.1.1.222, 2.1.1.64
   2-Octaprenyl-6-hydroxyphenol + S-Adenosyl-L-methionine => 2-Octaprenyl-6-methoxyphenol + S-Adenosyl-L-homocysteine + H+  (cytosol)

5. 2-octaprenyl-6-methoxyphenol hydroxylase (anaerobic), EC 1.14.13.-
   2-Octaprenyl-6-methoxyphenol + 2 ATP + 3 H2O + NAD+ => 2-Octaprenyl-6-methoxy-1,4-benzoquinol + 2 ADP + 3 H+ + NADH + 2 phosphate  (cytosol)

6. 2-Octaprenyl-6-methoxy-benzoquinol methylase, EC 2.1.1.201
   2-Octaprenyl-6-methoxy-1,4-benzoquinol + S-Adenosyl-L-methionine => 2-Octaprenyl-3-methyl-6-methoxy- 1,4-benzoquinol + S-Adenosyl-L-homocysteine + H+  (cytosol)
   Genes: 1121482.3.peg.6140

7. 2-Octaprenyl-3-methyl-6-methoxy-1,4-benzoquinol hydroxylase (anaerobic), EC 1.14.13.-
   2-Octaprenyl-3-methyl-6-methoxy- 1,4-benzoquinol + 2 ATP + 3 H2O + NAD+ => 2-Octaprenyl-3-methyl-5-hydroxy-6-methoxy-1,4-benzoquinol + 2 ADP + 3 H+ + NADH + 2 phosphate  (cytosol)

8. 3-Dimethylubiquinonol 3-methyltransferase, EC 2.1.1.64
   2-Octaprenyl-3-methyl-5-hydroxy-6-methoxy-1,4-benzoquinol + S-Adenosyl-L-methionine => S-Adenosyl-L-homocysteine + H+ + Ubiquinol-8  (cytosol)

9. S-adenosylmethione:2-demthylmenaquinone methyltransferase (menaquinone 8)
   2-Demethylmenaquinone 8 + S-Adenosyl-L-methionine <=> S-Adenosyl-L-homocysteine + H+ + Menaquinone 8  (cytosol)
   Genes: g.29596.CDS.6071

10. 2-heptaprenyl-1,4-naphthoquinone methyltransferase (EC 2.1.1.163), EC 2.1.1.-
   S-Adenosyl-L-methionine + Demethylphylloquinone <=> S-Adenosyl-L-homocysteine + H+ + phylloquinone  (cytosol)
   Genes: g.29596.CDS.6071

11. isochorismate synthase, EC 5.4.99.6
   chorismate <=> Isochorismate  (cytosol)
   Genes: 1121482.3.peg.2633

12. 2-succinyl-5-enolpyruvyl-6-hydroxy-3-cyclohexene-1-carboxylic-acid synthase, EC 2.2.1.9
   2-Oxoglutarate + H+ + Isochorismate => 2-Succinyl-5-enolpyruvyl-6-hydroxy-3-cyclohexene-1-carboxylate + CO2  (cytosol)
   Genes: 1121482.3.peg.3597

13. 2-succinyl-6-hydroxy-2,4-cyclohexadiene-1-carboxylate synthase, EC 4.2.99.20
   2-Succinyl-5-enolpyruvyl-6-hydroxy-3-cyclohexene-1-carboxylate => 2-Succinyl-6-hydroxy-2,4-cyclohexadiene-1-carboxylate + Pyruvate  (cytosol)

14. O-succinylbenzoate-CoA synthase, EC 4.2.1.-
   2-Succinyl-6-hydroxy-2,4-cyclohexadiene-1-carboxylate => H2O + o-Succinylbenzoate  (cytosol)
   Genes: 1121482.3.peg.994

15. o-succinylbenzoate-CoA ligase, EC 6.2.1.26
   ATP + CoA + o-Succinylbenzoate => AMP + Diphosphate + O-Succinylbenzoyl-CoA  (cytosol)
   Genes: 1121482.3.peg.3415

16. 1,4-dihydroxy-2-naphthoyl-CoA synthase
   H+ + O-Succinylbenzoyl-CoA => 1,4-Dihydroxy-2-naphthoyl-CoA + H2O  (cytosol)
   Genes: 1121482.3.peg.3414

17. naphthoate synthase, EC 4.1.3.36
   O-Succinylbenzoyl-CoA => CoA + 1,4-Dihydroxy-2-naphthoate  (cytosol)
   Genes: g.29596.CDS.3655 or g.29596.CDS.1712

18. 1,4-dihydroxy-2-naphthoate octaprenyltransferase (EC 2.5.1.74)
   1,4-Dihydroxy-2-naphthoate + Phytyl diphosphate <=> CO2 + Demethylphylloquinone + H+ + Diphosphate  (cytosol)
   Genes: g.29596.CDS.727

19. 1,4-dihydroxy-2-naphthoate octaprenyltransferase
   1,4-Dihydroxy-2-naphthoate + all-trans-Octaprenyl diphosphate => 2-Demethylmenaquinone 8 + CO2 + H+ + Diphosphate  (cytosol)
   Genes: 1121482.3.peg.667

20. 1,4-dihydroxy-2-naphthoate octaprenyltransferase, EC 2.5.1.74
   1,4-Dihydroxy-2-naphthoate + H+ + all-trans-Octaprenyl diphosphate => 2-Demethylmenaquinol 8 + CO2 + Diphosphate  (cytosol)
   Genes: g.29596.CDS.727

21. S-adenosylmethione:2-demthylmenaquinole methyltransferase (menaquinone 8), EC 2.1.1.163
   2-Demethylmenaquinol 8 + S-Adenosyl-L-methionine => S-Adenosyl-L-homocysteine + H+ + Menaquinol 8  (cytosol)
   Genes: 1121482.3.peg.6140

Genes: 1121482.3.peg.6140, g.29596.CDS.6071, g.29596.CDS.727, 1121482.3.peg.667, 1121482.3.peg.3414, 1121482.3.peg.2633, g.29596.CDS.3655, g.29596.CDS.1712, 1121482.3.peg.3597, 1121482.3.peg.3415, 1121482.3.peg.994

Subsystem: Ubiquinone and other terpenoid-quinone biosynthesis